A KEGG organism pathway
Organism: Streptomyces viridosporus (Prokaryotes > Bacteria > Actinomycetota > Streptomyces)
The steps and any description are KEGG's general ones. This genome's genes are matched to them by orthology.

[Reactions]
- UDP-glucose => UDP-glucuronate. UDP-glucose + H2O + 2 NAD+ <=> UDP-glucuronate + 2 NADH + 2 H+ (R00286, EC 1.1.1.22). Catalysed by UDPglucose 6-dehydrogenase: CP969_16420, CP969_20670.
- L-Galactose => L-Galactono-1,4-lactone. L-Galactose + NAD+ <=> L-Galactono-1,4-lactone + NADH + H+ (R07675, EC 1.1.1.122). Catalysed by D-threo-aldose 1-dehydrogenase: CP969_04305.
- D-Glucuronolactone <=> D-Glucarate. D-Glucuronolactone + NAD+ + 2 H2O <=> D-Glucarate + NADH + H+ (R02957, EC 1.2.1.3). Catalysed by aldehyde dehydrogenase (NAD+): CP969_24200, CP969_01290, CP969_09510, CP969_21700.
- D-Glucarate <=> 5-Dehydro-4-deoxy-D-glucarate. D-Glucarate <=> 5-Dehydro-4-deoxy-D-glucarate + H2O (R02752, EC 4.2.1.40). Catalysed by glucarate dehydratase: CP969_13810.
- 5-Dehydro-4-deoxy-D-glucarate <=> 2,5-Dioxopentanoate. 5-Dehydro-4-deoxy-D-glucarate <=> 2,5-Dioxopentanoate + H2O + CO2 (R02279, EC 4.2.1.41). Catalysed by 5-dehydro-4-deoxyglucarate dehydratase: CP969_10520.
- 2,5-Dioxopentanoate <=> 2-Oxoglutarate. 2,5-Dioxopentanoate + NADP+ + H2O <=> 2-Oxoglutarate + NADPH + H+ (R00264, EC 1.2.1.3). Catalysed by aldehyde dehydrogenase (NAD+): CP969_24200, CP969_01290, CP969_09510, CP969_21700.
- D-Glucarate <=> 2-Dehydro-3-deoxy-D-glucarate. D-Glucarate <=> 2-Dehydro-3-deoxy-D-glucarate + H2O (R08056, EC 4.2.1.40). Catalysed by glucarate dehydratase: CP969_13810.
- D-Galacturonate => D-Galactaro-1,5-lactone. D-Galacturonate + NAD+ <=> D-Galactaro-1,5-lactone + NADH + H+ (R10841, EC 1.1.1.203). Catalysed by uronate dehydrogenase: CP969_10525.

The pathway described above: Ascorbate and aldarate metabolism - Streptomyces viridosporus
KEGG pathway svd00053
Class: Metabolism > Carbohydrate metabolism
